Glycolate biosynthesis in Ramlibacter tataouinensis TTB310

Class: Organic acid metabolism. Proteins placed by automatic annotation (unreviewed entries).

Sub-pathway: glycolate from 2-phosphoglycolate
Step 1 of 1: phosphoglycolate phosphatase (EC 3.1.3.18). Genes: gph (Rta_35860, F5Y0V7)
  2-phosphoglycolate + H2O = glycolate + phosphate [RHEA:14369]
